Fatty acid beta-oxidation in Komagataella phaffii CBS 7435

Class: Lipid metabolism. Proteins placed by automatic annotation (unreviewed entries).

Other members. Genes: FOX2 (PP7435_Chr2-0495, F2QS05)
